Organism: Tarenaya hassleriana
Source: MapMan bin assignment (PLAZA 5.0)

Genes assigned to this bin (3):
- THA.LOC104804120
- THA.LOC104807758
- THA.LOC104824804

MapMan bin: Vesicle trafficking > Golgi-ER retrograde trafficking > Coat protein I (COPI) coatomer machinery > coat protein complex > subunit alpha
Identifier: 22.2.1.1.1
Parent bin: Vesicle trafficking > Golgi-ER retrograde trafficking > Coat protein I (COPI) coatomer machinery > coat protein complex
